Organism: Arabidopsis thaliana
Source: MapMan bin assignment (Mercator4 X4, Ensembl Plants 39)

Genes assigned to this bin (6):
GLN1.3, GLN1;4, GLN1;5, GS2, GSR 1, GSR2

MapMan bin: Nutrient uptake > nitrogen assimilation > ammonium assimilation > glutamine synthetase
Identifier: 25.1.5.1
Parent bin: Nutrient uptake > nitrogen assimilation > ammonium assimilation
